Phospholipid metabolism in Actinotalea ferrariae CF5-4

Class: Lipid metabolism. Proteins placed by automatic annotation (unreviewed entries).

Other members. Genes: N866_06975 (A0A021VN56), N866_14920 (A0A021VSK3)
